Glycine, serine and threonine metabolism in Candidatus Gastranaerophilales bacterium MH 37 & HUM 20 / Melainabacteria sp. 35 41 (metagenomic species pangenome msp_0782)
Subsystem of Gut microbiome atlas model msp_0782, a genome-scale metabolic model of Candidatus Gastranaerophilales bacterium MH 37 & HUM 20 / Melainabacteria sp. 35 41 (metagenomic species pangenome msp_0782). It holds 13 reactions.
The model file names no subsystems; reactions are grouped by the subsystem or pathway that their identifiers have in BiGG, VMH, KEGG or MetaCyc, so a group may be only a fragment of its pathway.

1. Succinyl-CoA:glycine C-succinyl-transferase(decarboxylating) (rxn00274), EC 2.3.1.29, 2.3.1.37
   CoA + L-2-Amino-acetoacetate -> Acetyl-CoA + Glycine  (cytosol)

2. 5,10-Methylenetetrahydrofolate:glycine hydroxymethyltransferase (rxn00692), EC 2.1.2.1
   H2O + Glycine + 5-10-Methylenetetrahydrofolate <-> L-Serine + Tetrahydrofolate  (cytosol)

3. L-serine ammonia-lyase (rxn00165), EC 4.2.1.13, 4.3.1.15, 4.3.1.17, 4.3.1.19
   L-Serine -> NH3 + Pyruvate  (cytosol)

4. S-aminomethyldihydrolipoylprotein:(6S)-tetrahydrofolate (rxn06600), EC 2.1.2.10
   Tetrahydrofolate + S-Aminomethyldihydrolipoylprotein <-> NH3 + 5-10-Methylenetetrahydrofolate + Dihydrolipolprotein  (cytosol)

5. dihydrolipoylprotein:NAD+ oxidoreductase (rxn06493), EC 1.8.1.4
   NAD + Dihydrolipolprotein <-> NADH + H+ + Lipoylprotein  (cytosol)

6. glycine:lipoylprotein oxidoreductase (decarboxylating and (rxn06377), EC 1.4.4.2
   Glycine + H+ + Lipoylprotein -> CO2 + S-Aminomethyldihydrolipoylprotein  (cytosol)

7. ATP:L-aspartate 4-phosphotransferase (rxn00337), EC 2.7.2.4
   ATP + L-Aspartate + H+ <-> ADP + 4-Phospho-L-aspartate  (cytosol)

8. L-Aspartate-4-semialdehyde:NADP+ oxidoreductase (phosphorylating) (rxn01643), EC 1.2.1.11
   NADP + Phosphate + L-Aspartate4-semialdehyde <-> NADPH + 4-Phospho-L-aspartate  (cytosol)

9. Sarcosine:oxygen oxidoreductase (demethylating) (rxn00433), EC 1.5.3.1
   H2O + O2 + Sarcosine -> H2O2 + Glycine + Formaldehyde  (cytosol)

10. L-Cystathionine Lysteine-lyase (deaminating) (rxn00742), EC 4.4.1.1
   H2O + Cystathionine <-> NH3 + L-Cysteine + 2-Oxobutyrate  (cytosol)

11. L-Homoserine:NADP+ oxidoreductase (rxn01302), EC 1.1.1.3
   NADPH + H+ + L-Aspartate4-semialdehyde -> NADP + L-Homoserine  (cytosol)

12. ATP:L-homoserine O-phosphotransferase (rxn01300), EC 2.7.1.39
   ATP + L-Homoserine -> ADP + O-Phospho-L-homoserine  (cytosol)

13. O-Phospho-L-homoserine phospho-lyase (adding water) (rxn01069), EC 4.2.3.1, 4.2.99.2
   H2O + O-Phospho-L-homoserine -> Phosphate + H+ + L-Threonine  (cytosol)